EMBL GEMs Mycobacterium colombiense CECT 3035: Cell Envelope Biosynthesis
Organism: Mycobacterium colombiense CECT 3035
77 reactions and 47 genes.
The model file names no subsystems; reactions are grouped by the subsystem or pathway that their identifiers have in BiGG, VMH, KEGG or MetaCyc, so a group may be only a fragment of its pathway.

1. 3-oxoacyl-[acyl-carrier-protein] reductase (n-C4:0), EC 1.1.1.100
   Acetoacetyl-ACP + H+ + NADPH <-> (3R)-3-Hydroxyacyl-[acyl-carrier protein] + NADP+  (cytosol)
   Genes: MCOL_RS02270 or MCOL_RS13130 or MCOL_RS13385 or MCOL_RS13795 or MCOL_RS25290 or MCOL_RS25575 or MCOL_RS04290

2. 3-hydroxyacyl-[acyl-carrier-protein] dehydratase (n-C4:0), EC 4.2.1.58
   (3R)-3-Hydroxyacyl-[acyl-carrier protein] -> But-2-enoyl-[acyl-carrier protein] + H2O  (cytosol)

3. Enoyl-[acyl-carrier-protein] reductase (NADH) (n-C4:0), EC 2.3.1.-
   But-2-enoyl-[acyl-carrier protein] + H+ + NADH -> Butyryl-ACP (n-C4:0ACP) + NAD+  (cytosol)
   Genes: ipdC

4. 3-oxoacyl-[acyl-carrier-protein] synthase (n-C6:0), EC 2.3.1.86
   Butyryl-ACP (n-C4:0ACP) + H+ + Malonyl-[acyl-carrier protein] -> 3-Oxohexanoyl-[acyl-carrier protein] + Acyl carrier protein + CO2  (cytosol)

5. 3-oxoacyl-[acyl-carrier-protein] reductase (n-C6:0), EC 2.3.1.86
   3-Oxohexanoyl-[acyl-carrier protein] + H+ + NADPH <-> (R)-3-Hydroxyhexanoyl-[acyl-carrier protein] + NADP+  (cytosol)
   Genes: MCOL_RS02270 or MCOL_RS13130 or MCOL_RS13385 or MCOL_RS13795 or MCOL_RS25290 or MCOL_RS25575 or MCOL_RS04290

6. Acyl-[acyl-carrier-protein] synthetase (n-C14:0), EC 6.2.1.20
   Acyl carrier protein + ATP + Tetradecanoate (n-C14:0) -> AMP + Myristoyl-ACP (n-C14:0ACP) + Diphosphate  (cytosol)
   Genes: MCOL_RS07175

7. 3-oxoacyl-[acyl-carrier-protein] synthase (n-C16:0), EC 2.3.1.86
   H+ + Malonyl-[acyl-carrier protein] + Myristoyl-ACP (n-C14:0ACP) -> 3-Oxohexadecanoyl-[acyl-carrier protein] + Acyl carrier protein + CO2  (cytosol)

8. 3-oxoacyl-[acyl-carrier-protein] reductase (n-C16:0), EC 2.3.1.86
   3-Oxohexadecanoyl-[acyl-carrier protein] + H+ + NADPH <-> R-3-hydroxypalmitoyl-[acyl-carrier protein] + NADP+  (cytosol)
   Genes: MCOL_RS02270 or MCOL_RS13130 or MCOL_RS13385 or MCOL_RS13795 or MCOL_RS25290 or MCOL_RS25575 or MCOL_RS04290

9. 3-hydroxyacyl-[acyl-carrier-protein] dehydratase (n-C16:0), EC 4.2.1.59
   R-3-hydroxypalmitoyl-[acyl-carrier protein] -> H2O + Trans-Hexadec-2-enoyl-[acyl-carrier protein]  (cytosol)

10. Enoyl-[acyl-carrier-protein] reductase (NADH) (n-C16:0), EC 1.3.1.9
   H+ + NADH + Trans-Hexadec-2-enoyl-[acyl-carrier protein] -> NAD+ + Palmitoyl-ACP (n-C16:0ACP)  (cytosol)
   Genes: ipdC

11. Acyl-[acyl-carrier-protein] synthetase  (n-C14:1), EC 6.2.1.20
   Acyl carrier protein + ATP + Tetradecenoate (n-C14:1) -> AMP + Diphosphate + Cis-tetradec-7-enoyl-[acyl-carrier protein] (n-C14:1)  (cytosol)
   Genes: MCOL_RS07175

12. Acyl-[acyl-carrier-protein] synthetase  (n-C16:0), EC 6.2.1.20
   Acyl carrier protein + ATP + Hexadecanoate (n-C16:0) -> AMP + Palmitoyl-ACP (n-C16:0ACP) + Diphosphate  (cytosol)
   Genes: MCOL_RS07175

13. Acyl-[acyl-carrier-protein] synthetase  (n-C16:1)
   Acyl carrier protein + ATP + Hexadecenoate (n-C16:1) -> AMP + Cis-hexadec-9-enoyl-[acyl-carrier protein] (n-C16:1) + Diphosphate  (cytosol)
   Genes: MCOL_RS07175

14. 3-oxoacyl-[acyl-carrier-protein] synthase (n-C18:1), EC 2.3.1.179
   H+ + Cis-hexadec-9-enoyl-[acyl-carrier protein] (n-C16:1) + Malonyl-[acyl-carrier protein] -> 3-oxo-cis-vacc-11-enoyl-[acyl-carrier protein] + Acyl carrier protein + CO2  (cytosol)

15. 3-oxoacyl-[acyl-carrier-protein] reductase (n-C18:1), EC 1.1.1.100
   3-oxo-cis-vacc-11-enoyl-[acyl-carrier protein] + H+ + NADPH -> (R)-3-hydroxy-cis-vacc-11-enoyl-[acyl-carrier protein] + NADP+  (cytosol)
   Genes: MCOL_RS02270 or MCOL_RS13130 or MCOL_RS13385 or MCOL_RS13795 or MCOL_RS25290 or MCOL_RS25575 or MCOL_RS04290

16. 3-hydroxyacyl-[acyl-carrier-protein] dehydratase (n-C18:1), EC 4.2.1.61
   (R)-3-hydroxy-cis-vacc-11-enoyl-[acyl-carrier protein] -> H2O + Trans-3-cis-11-vacceoyl-[acyl-carrier protein]  (cytosol)

17. Enoyl-[acyl-carrier-protein] reductase (NADH) (n-C18:1), EC 1.3.1.9
   H+ + NADH + Trans-3-cis-11-vacceoyl-[acyl-carrier protein] -> NAD+ + Cis-octadec-11-enoyl-[acyl-carrier protein] (n-C18:1)  (cytosol)
   Genes: ipdC

18. Acyl-[acyl-carrier-protein] synthetase  (n-C18:1)
   Acyl carrier protein + ATP + Octadecenoate (n-C18:1) -> AMP + Cis-octadec-11-enoyl-[acyl-carrier protein] (n-C18:1) + Diphosphate  (cytosol)
   Genes: MCOL_RS07175

19. Acyl-[acyl-carrier-protein] synthetase  (n-C18:0), EC 6.2.1.20
   Acyl carrier protein + ATP + Octadecanoate (n-C18:0) -> AMP + Octadecanoyl-ACP (n-C18:0ACP) + Diphosphate  (cytosol)
   Genes: MCOL_RS07175

20. Acyl-[acyl-carrier-protein] synthetase  (n-C12:0), EC 6.2.1.
   Acyl carrier protein + ATP + Dodecanoate (n-C12:0) -> AMP + Dodecanoyl-ACP (n-C12:0ACP) + Diphosphate  (cytosol)
   Genes: MCOL_RS07175

21. Acyl-[acyl-carrier-protein] synthetase  (n-C10:0), EC 6.2.1.20
   Acyl carrier protein + ATP + Decanoate (n-C10:0) -> AMP + Decanoyl-ACP (n-C10:0ACP) + Diphosphate  (cytosol)
   Genes: MCOL_RS07175

22. 3-oxoacyl-[acyl-carrier-protein] synthase (n-C12:0), EC 2.3.1.86
   Decanoyl-ACP (n-C10:0ACP) + H+ + Malonyl-[acyl-carrier protein] -> 3-Oxododecanoyl-[acyl-carrier protein] + Acyl carrier protein + CO2  (cytosol)

23. 3-oxoacyl-[acyl-carrier-protein] reductase (n-C12:0), EC 2.3.1.86
   3-Oxododecanoyl-[acyl-carrier protein] + H+ + NADPH <-> (R)-3-Hydroxydodecanoyl-[acyl-carrier protein] + NADP+  (cytosol)
   Genes: MCOL_RS02270 or MCOL_RS13130 or MCOL_RS13385 or MCOL_RS13795 or MCOL_RS25290 or MCOL_RS25575 or MCOL_RS04290

24. 3-hydroxyacyl-[acyl-carrier-protein] dehydratase (n-C12:0), EC 4.2.1.59
   (R)-3-Hydroxydodecanoyl-[acyl-carrier protein] -> H2O + Trans-Dodec-2-enoyl-[acyl-carrier protein]  (cytosol)

25. Enoyl-[acyl-carrier-protein] reductase (NADH) (n-C12:0), EC 2.3.1.-
   H+ + NADH + Trans-Dodec-2-enoyl-[acyl-carrier protein] -> Dodecanoyl-ACP (n-C12:0ACP) + NAD+  (cytosol)
   Genes: ipdC

26. D-alanine-D-alanine ligase (reversible), EC 6.3.2.4
   2 D-Alanine + ATP <-> ADP + D-Alanyl-D-alanine + H+ + Phosphate  (cytosol)
   Genes: MCOL_RS21615

27. UDP-N-acetylmuramoyl-L-alanyl-D-glutamyl-meso-2,6-diaminopimeloyl-D-alanyl-D-alanine synthetase, EC 6.3.2.10
   D-Alanyl-D-alanine + ATP + UDP-N-acetylmuramoyl-L-alanyl-D-gamma-glutamyl-meso-2,6-diaminopimelate -> ADP + H+ + Phosphate + UDP-N-acetylmuramoyl-L-alanyl-D-glutamyl-meso-2,6-diaminopimeloyl-D-alanyl-D-alanine  (cytosol)

28. Phospho-N-acetylmuramoyl-pentapeptide-transferase (meso-2,6-diaminopimelate), EC 2.7.8.13
   Undecaprenyl phosphate + UDP-N-acetylmuramoyl-L-alanyl-D-glutamyl-meso-2,6-diaminopimeloyl-D-alanyl-D-alanine -> Undecaprenyl-diphospho-N-acetylmuramoyl-L-alanyl-D-glutamyl-meso-2,6-diaminopimeloyl-D-alanyl-D-alanine + UMP  (cytosol)
   Genes: mraY

29. UDP-N-acetylglucosamine-N-acetylmuramyl-(pentapeptide)pyrophosphoryl-undecaprenol N-acetylglucosamine transferase, EC 2.4.1.227
   UDP-N-acetyl-D-glucosamine + Undecaprenyl-diphospho-N-acetylmuramoyl-L-alanyl-D-glutamyl-meso-2,6-diaminopimeloyl-D-alanyl-D-alanine -> H+ + Undecaprenyl-diphospho-N-acetylmuramoyl-(N-acetylglucosamine)-L-ala-D-glu-meso-2,6-diaminopimeloyl-D-ala-D-ala + UDP  (cytosol)
   Genes: murG

30. PBP substrate translocator
   Undecaprenyl-diphospho-N-acetylmuramoyl-(N-acetylglucosamine)-L-ala-D-glu-meso-2,6-diaminopimeloyl-D-ala-D-ala [cytosol] <-> Undecaprenyl-diphospho-N-acetylmuramoyl-(N-acetylglucosamine)-L-ala-D-glu-meso-2,6-diaminopimeloyl-D-ala-D-ala [extracellular space]
   Genes: WP_085977799.1

31. Ethanolamine ammonia-lyase, EC 4.3.1.7
   Ethanolamine -> Acetaldehyde + Ammonium  (cytosol)

32. Fatty-acid-CoA ligase (decanoate transport via vectoral Co-A coupling)
   ATP [cytosol] + CoA [cytosol] + Decanoate (n-C10:0) [periplasm] + H+ [periplasm] -> AMP [cytosol] + Decanoyl-CoA (n-C10:0CoA) [cytosol] + H+ [cytosol] + Diphosphate [cytosol]
   Genes: MCOL_RS03290 or fadD3 or fadD17 or MCOL_RS16915 or MCOL_RS19970 or MCOL_RS24010 or WP_040631776.1 or WP_085977904.1

33. Fatty-acid-CoA thioesterase (decanoate), EC 3.1.2.2
   Decanoyl-CoA (n-C10:0CoA) + H2O -> CoA + Decanoate (n-C10:0) + H+  (cytosol)
   Genes: MCOL_RS08175

34. Fatty-acid-CoA ligase (dodecanoate transport via vectoral Co-A coupling)
   ATP [cytosol] + CoA [cytosol] + Dodecanoate (n-C12:0) [periplasm] + H+ [periplasm] -> AMP [cytosol] + Dodecanoyl-CoA (n-C12:0CoA) [cytosol] + H+ [cytosol] + Diphosphate [cytosol]
   Genes: MCOL_RS03290 or fadD3 or fadD17 or MCOL_RS16915 or MCOL_RS19970 or MCOL_RS24010 or WP_040631776.1 or WP_085977904.1

35. Fatty-acid-CoA thioesterase (dodecanoate), EC 3.1.2.2
   Dodecanoyl-CoA (n-C12:0CoA) + H2O -> CoA + Dodecanoate (n-C12:0) + H+  (cytosol)
   Genes: MCOL_RS08175

36. Fatty-acid-CoA ligase (tetradecanoate transport via vectoral Co-A coupling)
   ATP [cytosol] + CoA [cytosol] + H+ [periplasm] + Tetradecanoate (n-C14:0) [periplasm] -> AMP [cytosol] + H+ [cytosol] + Diphosphate [cytosol] + Tetradecanoyl-CoA (n-C14:0CoA) [cytosol]
   Genes: MCOL_RS03290 or fadD3 or fadD17 or MCOL_RS16915 or MCOL_RS19970 or MCOL_RS24010 or WP_040631776.1 or WP_085977904.1

37. Fatty-acid-CoA thioesterase (tetradecanoate), EC 3.1.2.2
   H2O + Tetradecanoyl-CoA (n-C14:0CoA) -> CoA + H+ + Tetradecanoate (n-C14:0)  (cytosol)
   Genes: MCOL_RS08175 or MCOL_RS23015

38. Fatty-acid-CoA ligase (tetradecenoate transport via vectoral Co-A coupling)
   ATP [cytosol] + CoA [cytosol] + H+ [periplasm] + Tetradecenoate (n-C14:1) [periplasm] -> AMP [cytosol] + H+ [cytosol] + Diphosphate [cytosol] + Tetradecenoyl-CoA (n-C14:1CoA) [cytosol]
   Genes: MCOL_RS03290 or fadD3 or fadD17 or MCOL_RS19970 or MCOL_RS24010 or WP_040631776.1 or WP_085977904.1

39. Fatty-acid-CoA thioesterase (tetradecenoate)
   H2O + Tetradecenoyl-CoA (n-C14:1CoA) -> CoA + H+ + Tetradecenoate (n-C14:1)  (cytosol)
   Genes: MCOL_RS08175

40. Fatty-acid-CoA ligase (hexadecanoate transport via vectoral Co-A coupling)
   ATP [cytosol] + CoA [cytosol] + H+ [periplasm] + Hexadecanoate (n-C16:0) [periplasm] -> AMP [cytosol] + H+ [cytosol] + Palmitoyl-CoA (n-C16:0CoA) [cytosol] + Diphosphate [cytosol]
   Genes: MCOL_RS03290 or fadD3 or fadD17 or MCOL_RS16915 or MCOL_RS19970 or MCOL_RS24010 or WP_040631776.1 or WP_085977904.1

41. Fatty-acid-CoA thioesterase (hexadecanoate), EC 3.1.2.22
   H2O + Palmitoyl-CoA (n-C16:0CoA) -> CoA + H+ + Hexadecanoate (n-C16:0)  (cytosol)
   Genes: MCOL_RS08175 or MCOL_RS23015

42. Fatty-acid-CoA ligase (hexadecenoate transport via vectoral Co-A coupling)
   ATP [cytosol] + CoA [cytosol] + H+ [periplasm] + Hexadecenoate (n-C16:1) [periplasm] -> AMP [cytosol] + H+ [cytosol] + Hexadecenoyl-CoA (n-C16:1CoA) [cytosol] + Diphosphate [cytosol]
   Genes: MCOL_RS03290 or fadD3 or fadD17 or MCOL_RS19970 or MCOL_RS24010 or WP_040631776.1 or WP_085977904.1

43. Fatty-acid-CoA thioesterase (hexadecenoate)
   H2O + Hexadecenoyl-CoA (n-C16:1CoA) -> CoA + H+ + Hexadecenoate (n-C16:1)  (cytosol)
   Genes: MCOL_RS08175

44. Fatty-acid-CoA ligase (octadecanoate transport via vectoral Co-A coupling)
   ATP [cytosol] + CoA [cytosol] + H+ [periplasm] + Octadecanoate (n-C18:0) [periplasm] -> AMP [cytosol] + H+ [cytosol] + Diphosphate [cytosol] + Stearoyl-CoA (n-C18:0CoA) [cytosol]
   Genes: MCOL_RS03290 or fadD3 or fadD17 or MCOL_RS19970 or MCOL_RS24010 or WP_040631776.1 or WP_085977904.1

45. Fatty-acid-CoA thioesterase (octadecanoate), EC 3.1.2.2
   H2O + Stearoyl-CoA (n-C18:0CoA) -> CoA + H+ + Octadecanoate (n-C18:0)  (cytosol)
   Genes: MCOL_RS08175 or MCOL_RS23015

46. Fatty-acid-CoA ligase (octadecenoate transport via vectoral Co-A coupling)
   ATP [cytosol] + CoA [cytosol] + H+ [periplasm] + Octadecenoate (n-C18:1) [periplasm] -> AMP [cytosol] + H+ [cytosol] + Octadecenoyl-CoA (n-C18:1CoA) [cytosol] + Diphosphate [cytosol]
   Genes: MCOL_RS03290 or fadD3 or fadD17 or MCOL_RS19970 or MCOL_RS24010 or WP_040631776.1 or WP_085977904.1

47. Fatty-acid-CoA thioesterase (octadecenoate)
   H2O + Octadecenoyl-CoA (n-C18:1CoA) -> CoA + H+ + Octadecenoate (n-C18:1)  (cytosol)
   Genes: MCOL_RS08175

48. Fatty-acid-CoA ligase (hexanoate transport via vectoral Co-A coupling)
   ATP [cytosol] + CoA [cytosol] + H+ [periplasm] + Hexanoate (n-C6:0) [periplasm] -> AMP [cytosol] + H+ [cytosol] + Hexanoyl-CoA (n-C6:0CoA) [cytosol] + Diphosphate [cytosol]
   Genes: MCOL_RS03290 or fadD3 or fadD17 or MCOL_RS16915 or MCOL_RS19970 or MCOL_RS24010 or WP_040631776.1 or WP_085977904.1

49. Fatty-acid-CoA thioesterase (hexanoate)
   H2O + Hexanoyl-CoA (n-C6:0CoA) -> CoA + H+ + Hexanoate (n-C6:0)  (cytosol)
   Genes: MCOL_RS08175

50. Fatty-acid-CoA ligase (octanoate transport via vectoral Co-A coupling)
   ATP [cytosol] + CoA [cytosol] + H+ [periplasm] + Octanoate (n-C8:0) [periplasm] -> AMP [cytosol] + H+ [cytosol] + Octanoyl-CoA (n-C8:0CoA) [cytosol] + Diphosphate [cytosol]
   Genes: MCOL_RS03290 or fadD3 or fadD17 or MCOL_RS16915 or MCOL_RS19970 or MCOL_RS24010 or WP_040631776.1 or WP_085977904.1

51. Fatty-acid-CoA thioesterase (octanoate)
   H2O + Octanoyl-CoA (n-C8:0CoA) -> CoA + H+ + Octanoate (n-C8:0)  (cytosol)
   Genes: MCOL_RS08175

52. Glucosamine-1-phosphate N-acetyltransferase, EC 2.3.1.157
   Acetyl-CoA + D-Glucosamine 1-phosphate -> N-Acetyl-D-glucosamine 1-phosphate + CoA + H+  (cytosol)
   Genes: glmU

53. UDP-N-acetylglucosamine diphosphorylase, EC 2.7.7.23
   N-Acetyl-D-glucosamine 1-phosphate + H+ + UTP -> Diphosphate + UDP-N-acetyl-D-glucosamine  (cytosol)
   Genes: glmU

54. UDP-N-acetylglucosamine 1-carboxyvinyltransferase, EC 2.5.1.7
   Phosphoenolpyruvate + UDP-N-acetyl-D-glucosamine -> Phosphate + UDP-N-acetyl-3-O-(1-carboxyvinyl)-D-glucosamine  (cytosol)
   Genes: murA

55. UDP-N-acetylenolpyruvoylglucosamine reductase, EC 1.3.1.98
   H+ + NADPH + UDP-N-acetyl-3-O-(1-carboxyvinyl)-D-glucosamine -> NADP+ + UDP-N-acetylmuramate  (cytosol)
   Genes: MCOL_RS00940

56. UDP-N-acetylmuramoyl-L-alanine synthetase, EC 6.3.2.8
   L-Alanine + ATP + UDP-N-acetylmuramate -> ADP + H+ + Phosphate + UDP-N-acetylmuramoyl-L-alanine  (cytosol)
   Genes: murC

57. UDP-N-acetylmuramoyl-L-alanyl-D-glutamate synthetase, EC 6.3.2.9
   ATP + D-Glutamate + UDP-N-acetylmuramoyl-L-alanine -> ADP + H+ + Phosphate + UDP-N-acetylmuramoyl-L-alanyl-D-glutamate  (cytosol)
   Genes: murD

58. UDP-N-acetylmuramoyl-L-alanyl-D-glutamyl-meso-2,6-diaminopimelate synthetase, EC 6.3.2.13
   Meso-2,6-Diaminoheptanedioate + ATP + UDP-N-acetylmuramoyl-L-alanyl-D-glutamate -> ADP + H+ + Phosphate + UDP-N-acetylmuramoyl-L-alanyl-D-gamma-glutamyl-meso-2,6-diaminopimelate  (cytosol)
   Genes: MCOL_RS07290 or MCOL_RS11940

59. Alpha-D-glucose cytidylyltransferase, EC 2.7.7.33
   CTP + D-Glucose 1-phosphate + H+ <-> Diphosphate + CDP-glucose  (cytosol)
   Genes: rfbF

60. CDP glucose 4 6 dehydratase, EC 4.2.1.45
   CDP-glucose -> H2O + CDP-4-dehydro-6-deoxy-D-glucose  (cytosol)

61. CDP 4 dehydro 6 deoxyglucose reductase
   H+ + NADH + CDP-4-dehydro-6-deoxy-D-glucose -> H2O + NAD+ + CDP-4-dehydro-3-6-dideoxy-D-glucose  (cytosol)

62. CDP abequose synthase
   H+ + NADH + CDP-4-dehydro-3-6-dideoxy-D-glucose -> NAD+ + CDP-abequose  (cytosol)

63. Glucose-1-phosphate thymidylyltransferase, EC 2.7.7.24
   DTTP + D-Glucose 1-phosphate + H+ -> DTDPglucose + Diphosphate  (cytosol)
   Genes: rfbA or rfbF

64. DTDPglucose 4,6-dehydratase, EC 4.2.1.46
   DTDPglucose -> DTDP-4-dehydro-6-deoxy-D-glucose + H2O  (cytosol)
   Genes: wzt or rfbB or WP_040631613.1

65. DTDP-4-dehydrorhamnose 3,5-epimerase, EC 5.1.3.13
   DTDP-4-dehydro-6-deoxy-D-glucose -> DTDP-4-dehydro-6-deoxy-L-mannose  (cytosol)
   Genes: rfbC or rfbC or MCOL_RS24280

66. DTDP-4-dehydrorhamnose reductase, EC 1.1.1.133
   DTDP-4-dehydro-6-deoxy-L-mannose + H+ + NADPH -> DTDP-L-rhamnose + NADP+  (cytosol)
   Genes: rfbD

67. UTP-glucose-1-phosphate uridylyltransferase (irreversible), EC 2.7.7.9
   D-Glucose 1-phosphate + H+ + UTP -> Diphosphate + UDPglucose  (cytosol)
   Genes: MCOL_RS24500

68. UDPglucose 6-dehydrogenase, EC 1.1.1.22
   H2O + 2 NAD+ + UDPglucose -> 3 H+ + 2 NADH + UDP-D-glucuronate  (cytosol)
   Genes: MCOL_RS01740

69. Glutamine-fructose-6-phosphate transaminase, EC 2.6.1.16
   D-Fructose 6-phosphate + L-Glutamine -> D-Glucosamine 6-phosphate + L-Glutamate  (cytosol)
   Genes: glmS

70. Phosphoglucosamine mutase, EC 5.4.2.10
   D-Glucosamine 1-phosphate <-> D-Glucosamine 6-phosphate  (cytosol)

71. Glutamate racemase, EC 5.1.1.3
   D-Glutamate <-> L-Glutamate  (cytosol)
   Genes: murI

72. Myo-inositol 1-phosphatase, EC 3.1.3.25
   H2O + 1D-myo-Inositol 1-phosphate -> Myo-Inositol + Phosphate  (cytosol)
   Genes: hisN or MCOL_RS20440 or MCOL_RS23085

73. O-antigen Acetyl-Transferase
   Acetyl-CoA + Undecaprenyl diphosphate galactose-rhamnose-mannose-abequose -> CoA + Undecaprenyl diphosphate galactose-rhamnose-mannose-abequose-acetyl  (cytosol)

74. Undecaprenyl-diphosphatase
   H2O + Undecaprenyl diphosphate -> H+ + Phosphate + Undecaprenyl phosphate  (cytosol)
   Genes: MCOL_RS09185

75. Undecaprenyl-diphosphatase (periplasm)
   H2O + Undecaprenyl diphosphate -> H+ + Phosphate + Undecaprenyl phosphate  (extracellular space)
   Genes: MCOL_RS09185

76. GDP-mannose phyrophosphatase, EC 3.6.1.21
   GDP-D-mannose + H2O -> GMP + 2 H+ + D-Mannose 1-phosphate  (cytosol)

77. Mannose-1-phosphate guanylyltransferase (GDP), EC 2.7.7.22
   GDP + H+ + D-Mannose 1-phosphate -> GDP-D-mannose + Phosphate  (cytosol)
   Genes: manB